Organism: Paranoxybacillus vitaminiphilus. Proteins placed by automatic annotation (unreviewed entries).

Member: cytochrome-c oxidase (EC 7.1.1.9). Genes: B0I26_101186 (A0A327YRQ8)
  4 Fe(II)-[cytochrome c] + O2 + 8 H(+)(in) = 4 Fe(III)-[cytochrome c] + 2 H2O + 4 H(+)(out) [RHEA:11436]
Member: cytochrome-c oxidase (EC 7.1.1.9). Genes: B0I26_11540 (A0A327Y7V6)
  4 Fe(II)-[cytochrome c] + O2 + 8 H(+)(in) = 4 Fe(III)-[cytochrome c] + 2 H2O + 4 H(+)(out) [RHEA:11436]
  2 a quinol + O2 = 2 a quinone + 2 H2O [RHEA:55376]

Pathway: oxidative phosphorylation (energy metabolism) in Paranoxybacillus vitaminiphilus.
